# P33monox
Organism: Mus musculus (translated from human by orthology)
Evidence: text mining, prediction, high-throughput screens or automatic expansion of pathway diagrams; not curated as such by hand
Identifier: Q9DBN4
Protein name: Putative monooxygenase p33MONOX

Text-mined or predicted regulation:
1. Transcription factors without a cited paper, each regulates transcription of P33monox: Ctcf, E2f1, E2f4, Egr1, Esr1, Ets1, Gata3, Tfap2c [PAZAR, DoRothEA confidence D]; Zbtb33 [ENCODE-proximal]